Carbapenem biosynthesis - Helicobacter cholecystus
KEGG pathway hcl00332
Organism: Helicobacter cholecystus (Prokaryotes > Bacteria > Campylobacterota > Helicobacter)
The steps and any description are KEGG's general ones. This genome's genes are matched to them by orthology.
Class: Metabolism > Biosynthesis of other secondary metabolites

Carbapenems are broad-spectrum beta-lactam antibiotics, which are often considered as the antibiotics of last resort. A naturally occurring carbapenem, thienamycin, was first discovered in Streptomyces cattleya. This diagram shows how a simple carbapenem, carbapenem-3-carboxylate, is synthesized from malonyl-CoA and pyrroline-5-carboxylate. For structurally complex carbapenems, such as thienamycin, olivanic acid, epi-thienamycin and carbapenems of the OA-6129 group, uncertainty remains about the mechanism and timing for the inversion of the C-5 carbapenam bridgehead, the desaturation of the C-2/C-3 bond and the attachment of the C-2 and C-6 side chains.

Reactions
- L-Glutamate => L-Glutamyl 5-phosphate. ATP + L-Glutamate <=> ADP + L-Glutamyl 5-phosphate (R00239, EC 2.7.2.11). Catalysed by glutamate 5-kinase: proB (NCTC13205_01353).
- L-Glutamyl 5-phosphate => L-Glutamate 5-semialdehyde. L-Glutamate 5-semialdehyde + Orthophosphate + NADP+ <=> L-Glutamyl 5-phosphate + NADPH + H+ (R03313, EC 1.2.1.41). Catalysed by glutamate-5-semialdehyde dehydrogenase: proA (NCTC13205_00434).
